A KEGG organism pathway
Organism: Euzebya pacifica (Prokaryotes > Bacteria > Actinomycetota > Euzebya)
Genes are placed on KEGG's reference pathway by orthology. The organism may not use every step.

## Reaction sequence 1 (genes listed for only part of it)
1) Catechol => cis,cis-Muconate. Catechol + Oxygen <=> cis,cis-Muconate (R00817, EC 1.13.11.1). Catalysed by catechol 1,2-dioxygenase: DVS28_a4340.
2) cis,cis-Muconate <=> (S)-5-Oxo-2,5-dihydrofuran-2-acetate (R06989, EC 5.5.1.1). Catalysed by muconate cycloisomerase: DVS28_a4342.
3) (S)-5-Oxo-2,5-dihydrofuran-2-acetate <=> 2-Oxo-2,3-dihydrofuran-5-acetate. Reaction R06990. No gene is listed for this step.
4) 2-Oxo-2,3-dihydrofuran-5-acetate => 3-Oxoadipate. 2-Oxo-2,3-dihydrofuran-5-acetate + H2O <=> 3-Oxoadipate (R02991, EC 3.1.1.24). Catalysed by 3-oxoadipate enol-lactonase: DVS28_a3792.

## Further reactions
- Cyclohexane-1-carboxylate => trans-4-Hydroxycyclohexanecarboxylate. Cyclohexane-1-carboxylate + 2 Reduced ferredoxin + Oxygen + 2 H+ <=> trans-4-Hydroxycyclohexanecarboxylate + 2 Oxidized ferredoxin + H2O (R13327, EC 1.14.15.40). Catalysed by 3-phenylpropionate/trans-cinnamate dioxygenase ferredoxin reductase component: DVS28_a0127, DVS28_a4259.
- 2-Hydroxy-2,4-pentadienoate => 4-Hydroxy-2-oxopentanoate. 2-Hydroxy-2,4-pentadienoate + H2O <=> 4-Hydroxy-2-oxopentanoate (R02601, EC 4.2.1.80). Catalysed by 2-keto-4-pentenoate hydratase: DVS28_a2007.
- 4-Hydroxy-2-oxopentanoate => Acetaldehyde + Pyruvate. Acetaldehyde + Pyruvate <=> 4-Hydroxy-2-oxopentanoate (R00750, EC 4.1.3.39). Catalysed by 4-hydroxy 2-oxovalerate aldolase: DVS28_a2009.
- Acetaldehyde <=> Acetyl-CoA. Acetaldehyde + CoA + NAD+ <=> Acetyl-CoA + NADH + H+ (R00228, EC 1.2.1.10). Catalysed by acetaldehyde dehydrogenase: DVS28_a2008.
- 2-Maleylacetate => 3-Oxoadipate. 3-Oxoadipate + NAD+ <=> 2-Maleylacetate + NADH + H+ (R02988, EC 1.3.1.32). Catalysed by maleylacetate reductase: DVS28_a4344.
- 3-Oxoadipyl-CoA => Succinyl-CoA + Acetyl-CoA. Succinyl-CoA + Acetyl-CoA <=> CoA + 3-Oxoadipyl-CoA (R00829, EC 2.3.1.16). Catalysed by acetyl-CoA acyltransferase: DVS28_a4203, DVS28_a4265, DVS28_a5091.
- 2-Maleylacetate => 3-Oxoadipate. 3-Oxoadipate + NADP+ <=> 2-Maleylacetate + NADPH + H+ (R02989, EC 1.3.1.32). Catalysed by maleylacetate reductase: DVS28_a4344.
- 2-Carboxy-2,5-dihydro-5-oxofuran-2-acetate <=> 2-Oxo-2,3-dihydrofuran-5-acetate. 2-Carboxy-2,5-dihydro-5-oxofuran-2-acetate <=> 2-Oxo-2,3-dihydrofuran-5-acetate + CO2 (R03470, EC 4.1.1.44). Catalysed by 4-carboxymuconolactone decarboxylase: DVS28_a2904.
- 3-Hydroxypimeloyl-CoA => 3-Oxopimeloyl-CoA. 3-Hydroxypimeloyl-CoA + NAD+ <=> 3-Oxopimeloyl-CoA + NADH + H+ (R05305, EC 1.1.1.35). Catalysed by 3-hydroxyacyl-CoA dehydrogenase / enoyl-CoA hydratase / 3-hydroxybutyryl-CoA epimerase: DVS28_a1536, DVS28_a4223.
- 3-Oxopimeloyl-CoA => Glutaryl-CoA. 3-Oxopimeloyl-CoA + CoA <=> Glutaryl-CoA + Acetyl-CoA (R05586, EC 2.3.1.16). Catalysed by acetyl-CoA acyltransferase: DVS28_a4203, DVS28_a4265, DVS28_a5091.
- Crotonoyl-CoA => (S)-3-Hydroxybutanoyl-CoA. (S)-3-Hydroxybutanoyl-CoA <=> Crotonoyl-CoA + H2O (R03026, EC 4.2.1.17). Catalysed by enoyl-CoA hydratase: DVS28_a0738; 3-hydroxyacyl-CoA dehydrogenase / enoyl-CoA hydratase / 3-hydroxybutyryl-CoA epimerase: DVS28_a1536, DVS28_a4223.
- (S)-3-Hydroxybutanoyl-CoA => Acetoacetyl-CoA. (S)-3-Hydroxybutanoyl-CoA + NADP+ <=> Acetoacetyl-CoA + NADPH + H+ (R01976, EC 1.1.1.157). Catalysed by 3-hydroxybutyryl-CoA dehydrogenase: DVS28_a3748, DVS28_a4212.
- Acetoacetyl-CoA => Acetyl-CoA. 2 Acetyl-CoA <=> CoA + Acetoacetyl-CoA (R00238, EC 2.3.1.16, 2.3.1.9). Catalysed by acetyl-CoA C-acetyltransferase: DVS28_a0636, DVS28_a1375, DVS28_a1535, DVS28_a1656, DVS28_a2017, DVS28_a2045, DVS28_a3729, DVS28_a4203, DVS28_a4683; acetyl-CoA acyltransferase: DVS28_a4203, DVS28_a4265, DVS28_a5091.

Name of this pathway: Benzoate degradation - Euzebya pacifica
KEGG pathway euz00362
Class: Metabolism > Xenobiotics biodegradation and metabolism
